A KEGG organism pathway
Organism: Paraflavitalea soli (Prokaryotes > Bacteria > Bacteroidota > Paraflavitalea)
Genes are placed on KEGG's reference pathway by orthology. The organism may not use every step.

[Reactions]
- 1D-myo-Inositol 3-phosphate => myo-Inositol. 1D-myo-Inositol 3-phosphate + H2O <=> myo-Inositol + Orthophosphate (R01187, EC 3.1.3.25). Catalysed by myo-inositol-1(or 4)-monophosphatase: D3H65_23085.
- 1-Phosphatidyl-D-myo-inositol => Inositol 1-phosphate. 1-Phosphatidyl-D-myo-inositol + H2O <=> Inositol 1-phosphate + 1,2-Diacyl-sn-glycerol (R03332, EC 3.1.4.3). Catalysed by phospholipase C: D3H65_05495, D3H65_30115.
- Inositol 1-phosphate => myo-Inositol. Inositol 1-phosphate + H2O <=> myo-Inositol + Orthophosphate (R01185, EC 3.1.3.25). Catalysed by myo-inositol-1(or 4)-monophosphatase: D3H65_23085.
- Glycerone phosphate => D-Glyceraldehyde 3-phosphate. D-Glyceraldehyde 3-phosphate <=> Glycerone phosphate (R01015, EC 5.3.1.1). Catalysed by triosephosphate isomerase (TIM): D3H65_03195.
- myo-Inositol => D-Glucuronate. myo-Inositol + Oxygen <=> D-Glucuronate + H2O (R01184, EC 1.13.99.1). Catalysed by inositol oxygenase: D3H65_05625.
- myo-Inositol 4-phosphate => myo-Inositol. myo-Inositol 4-phosphate + H2O <=> myo-Inositol + Orthophosphate (R01186, EC 3.1.3.25). Catalysed by myo-inositol-1(or 4)-monophosphatase: D3H65_23085.
- Phytic acid => D-myo-Inositol 1,2,4,5,6-pentakisphosphate. Phytic acid + H2O <=> D-myo-Inositol 1,2,4,5,6-pentakisphosphate + Orthophosphate (R03371, EC 3.1.3.8). Catalysed by 3-phytase: D3H65_28380.
- D-Glucose 6-phosphate <=> 1D-myo-Inositol 3-phosphate (R07324, EC 5.5.1.4). Catalysed by myo-inositol-1-phosphate synthase: D3H65_09890.

The pathway described above: Inositol phosphate metabolism - Paraflavitalea soli
KEGG pathway pseg00562
Class: Metabolism > Carbohydrate metabolism
